MapMan bin: RNA biosynthesis > RNA polymerase II-dependent transcription > transcription elongation > PAF1C transcription initiation and elongation complex > component VIP6/CTR9
Species: Helianthus annuus
Database: MapMan bin assignment (PLAZA 5.0)
Identifier: 15.3.5.1.4
Parent bin: RNA biosynthesis > RNA polymerase II-dependent transcription > transcription elongation > PAF1C transcription initiation and elongation complex

Genes assigned to this bin (1):
- HanXRQChr12g0354081
